One subsystem of EMBL GEMs Acetobacter okinawensis JCM 25146, a genome-scale metabolic model of Acetobacter okinawensis JCM 25146: 5 reactions.
The model file names no subsystems; reactions are grouped by the subsystem or pathway that their identifiers have in BiGG, VMH, KEGG or MetaCyc, so a group may be only a fragment of its pathway.

reaction | equation | compartment | EC | gene rule | PMID
Stearoyl CoA desaturase  n C180CoA   n C181CoA | H+ + NADPH + O2 + Stearoyl-CoA (n-C18:0CoA) → 2 H2O + NADP+ + Octadecenoyl-CoA (n-C18:1CoA) | cytosol | 1.14.19.1 | - | -
FAO10 | ATP + 9 CoA + 7 FAD + 8 H2O + 8 NAD+ + Octadecenoate (n-C18:1) → 9 Acetyl-CoA + AMP + 7 FADH2 + 8 H+ + 8 NADH + Diphosphate | cytosol | - | - | -
FAO11 | ATP + 8 CoA + 6 FAD + 7 H2O + Hexadecenoate (n-C16:1) + 7 NAD+ → 8 Acetyl-CoA + AMP + 6 FADH2 + 7 H+ + 7 NADH + Diphosphate | cytosol | - | - | -
Fatty acid oxidation (octadecanoate) | ATP + 9 CoA + 8 FAD + 8 H2O + 8 NAD+ + Octadecanoate (n-C18:0) → 9 Acetyl-CoA + AMP + 8 FADH2 + 8 H+ + 8 NADH + Diphosphate | cytosol | - | - | -
PLCD | H2O + Phosphatidyl 1D myo inositol → 1,2-Diacyl-sn-glycerol (dihexadecanoyl, n-C16:0) + H+ + 1D-myo-Inositol 1-phosphate | cytosol | - | - | -

Subsystem: Fatty Acid Metabolism